DUMP biosynthesis in Nocardia vermiculata

Class: Pyrimidine metabolism. Proteins placed by automatic annotation (unreviewed entries).

Sub-pathway: dUMP from dCTP
Step 1 of 1: dCTP deaminase (dUMP-forming) (EC 3.5.4.30). Genes: dcd (HGA08_19955, A0A846Y2Q2)
  dCTP + 2 H2O = dUMP + NH4(+) + diphosphate [RHEA:19205]

Sub-pathway: dUMP from dCTP (dUTP route)
Step 2 of 2: dUTP diphosphatase (EC 3.6.1.23). Genes: dut (HGA08_24070, A0A846Y7P9)
  dUTP + H2O = dUMP + diphosphate + H(+) [RHEA:10248]
